One subsystem of AGORA2 Paeniclostridium sordellii SSCC26591, a genome-scale metabolic model of Paeniclostridium sordellii SSCC26591, version 2.01: 6 reactions and 11 genes.
Reactions are grouped by the subsystem they have in other AGORA2 strains.

- D-Glucose 1-phosphate + H+ + UTP ⇌ Diphosphate + UDPglucose in the cytoplasm. UTP-Glucose-1-Phosphate Uridylyltransferase (EC 2.7.7.9), encoded by Paeniclostridium_sordellii_SSCC26591__.RAST.CDS.2265 or Paeniclostridium_sordellii_SSCC26591__.RAST.CDS.2200 or Paeniclostridium_sordellii_SSCC26591__.RAST.CDS.2543.
- UDPglucose ⇌ UDP-D-galactose(2-) in the cytoplasm. UDPglucose 4-Epimerase (EC 5.1.3.2), encoded by Paeniclostridium_sordellii_SSCC26591__.RAST.CDS.2278 or Paeniclostridium_sordellii_SSCC26591__.RAST.CDS.2542 or Paeniclostridium_sordellii_SSCC26591__.RAST.CDS.2257.
- D-galactopyranose 1-phosphate + H+ + UTP ⇌ Diphosphate + UDP-D-galactose(2-) in the cytoplasm. Galactose-1-Phosphate Uridylyltransferase (EC 2.7.7.10, 2.7.7.64), encoded by Paeniclostridium_sordellii_SSCC26591__.RAST.CDS.2134 or Paeniclostridium_sordellii_SSCC26591__.RAST.CDS.1614.
- H2O + Lactose → D-Galactose + D-glucose in the cytoplasm. b-galactosidase (EC 3.2.1.23), encoded by Paeniclostridium_sordellii_SSCC26591__.RAST.CDS.750.
- ATP + D-Galactose → ADP + D-galactopyranose 1-phosphate + H+ in the cytoplasm. Galactokinase (EC 2.7.1.6), encoded by Paeniclostridium_sordellii_SSCC26591__.RAST.CDS.1615.
- D-Tagatose 1,6-biphosphate ⇌ Dihydroxyacetone phosphate + Glyceraldehyde 3-phosphate in the cytoplasm. Tagatose-bisphosphate aldolase (EC 4.1.2.40), encoded by Paeniclostridium_sordellii_SSCC26591__.RAST.CDS.989.

Subsystem: Galactose metabolism